Pathway: Pantothenate and CoA biosynthesis - Nitratifractor salsuginis
KEGG pathway nsa00770
Organism: Nitratifractor salsuginis (Prokaryotes > Bacteria > Campylobacterota > Nitratifractor)
Projected from a reference pathway through KEGG orthologs, so not all of it need apply to this organism.
Class: Metabolism > Metabolism of cofactors and vitamins

Pantothenate biosynthesis, valine/L-aspartate => pantothenate (module M00119, complete in this genome)
1. L-Valine <=> 3-Methyl-2-oxobutanoic acid. L-Valine + 2-Oxoglutarate <=> 3-Methyl-2-oxobutanoic acid + L-Glutamate (R01214, EC 2.6.1.42). Catalysed by branched-chain amino acid aminotransferase: Nitsa_0585.
2. 3-Methyl-2-oxobutanoic acid => 2-Dehydropantoate. 5,10-Methylenetetrahydrofolate + 3-Methyl-2-oxobutanoic acid + H2O <=> Tetrahydrofolate + 2-Dehydropantoate (R01226, EC 2.1.2.11). Catalysed by 3-methyl-2-oxobutanoate hydroxymethyltransferase: Nitsa_0249.
3. 2-Dehydropantoate <=> (R)-Pantoate. (R)-Pantoate + NADP+ <=> 2-Dehydropantoate + NADPH + H+ (R02472, EC 1.1.1.169). Catalysed by 2-dehydropantoate 2-reductase: Nitsa_1532.
4. New starting compound: L-Aspartate => beta-Alanine. L-Aspartate <=> beta-Alanine + CO2 (R00489, EC 4.1.1.11). Catalysed by aspartate 1-decarboxylase: Nitsa_0135.
5. (R)-Pantoate + beta-Alanine => Pantothenate. ATP + (R)-Pantoate + beta-Alanine <=> AMP + Diphosphate + Pantothenate (R02473, EC 6.3.2.1). Catalysed by pantoate--beta-alanine ligase: Nitsa_1581.

Coenzyme A biosynthesis, pantothenate => CoA (module M00120, complete in this genome)
1. Pantothenate => D-4'-Phosphopantothenate. ATP + Pantothenate <=> ADP + D-4'-Phosphopantothenate (R03018, EC 2.7.1.33). Catalysed by type III pantothenate kinase: Nitsa_0527.
2. D-4'-Phosphopantothenate => (R)-4'-Phosphopantothenoyl-L-cysteine. CTP + D-4'-Phosphopantothenate + L-Cysteine <=> CMP + Diphosphate + (R)-4'-Phosphopantothenoyl-L-cysteine (R04231, EC 6.3.2.5). Catalysed by phosphopantothenoylcysteine decarboxylase / phosphopantothenate---cysteine ligase: Nitsa_0885.
3. (R)-4'-Phosphopantothenoyl-L-cysteine => Pantetheine 4'-phosphate. (R)-4'-Phosphopantothenoyl-L-cysteine <=> Pantetheine 4'-phosphate + CO2 (R03269, EC 4.1.1.36). Catalysed by phosphopantothenoylcysteine decarboxylase / phosphopantothenate---cysteine ligase: Nitsa_0885.
4. Pantetheine 4'-phosphate <=> Dephospho-CoA. ATP + Pantetheine 4'-phosphate <=> Diphosphate + Dephospho-CoA (R03035, EC 2.7.7.3). Catalysed by pantetheine-phosphate adenylyltransferase: Nitsa_0950.
5. Dephospho-CoA => CoA. ATP + Dephospho-CoA <=> ADP + CoA (R00130, EC 2.7.1.24). Catalysed by dephospho-CoA kinase: Nitsa_0031.

Further reactions
* CoA + Apo-[acyl-carrier protein] => Acyl-carrier protein + Adenosine 3',5'-bisphosphate. CoA + Apo-[acyl-carrier protein] <=> Adenosine 3',5'-bisphosphate + Acyl-carrier protein (R01625, EC 2.7.8.7). Catalysed by holo-[acyl-carrier protein] synthase: Nitsa_1568.
* Pyruvate => (S)-2-Acetolactate. (S)-2-Acetolactate + CO2 <=> 2 Pyruvate (R00226, EC 2.2.1.6). Catalysed by acetolactate synthase I/II/III large subunit: Nitsa_2033, Nitsa_0477; acetolactate synthase I/III small subunit: Nitsa_0478.
* (S)-2-Acetolactate => (R)-2,3-Dihydroxy-3-methylbutanoate. (R)-2,3-Dihydroxy-3-methylbutanoate + NADP+ <=> (S)-2-Acetolactate + NADPH + H+ (R04439, EC 1.1.1.86). Catalysed by ketol-acid reductoisomerase: Nitsa_0379.
* (R)-2,3-Dihydroxy-3-methylbutanoate => 3-Methyl-2-oxobutanoic acid. (R)-2,3-Dihydroxy-3-methylbutanoate <=> 3-Methyl-2-oxobutanoic acid + H2O (R04441, EC 4.2.1.9). Catalysed by dihydroxy-acid dehydratase: Nitsa_0038.
* Pantetheine => Pantetheine 4'-phosphate. ATP + Pantetheine <=> ADP + Pantetheine 4'-phosphate (R02971, EC 2.7.1.33). Catalysed by type III pantothenate kinase: Nitsa_0527.
* N-((R)-Pantothenoyl)-L-cysteine => (R)-4'-Phosphopantothenoyl-L-cysteine. ATP + N-((R)-Pantothenoyl)-L-cysteine <=> ADP + (R)-4'-Phosphopantothenoyl-L-cysteine (R04391, EC 2.7.1.33). Catalysed by type III pantothenate kinase: Nitsa_0527.

Modules complete in this genome
* Valine/isoleucine biosynthesis, pyruvate => valine / 2-oxobutanoate => isoleucine (M00019)
* Pantothenate biosynthesis, valine/L-aspartate => pantothenate (M00119)
* Coenzyme A biosynthesis, pantothenate => CoA (M00120)
